A KEGG organism pathway
Organism: Corynebacterium matruchotii (Prokaryotes > Bacteria > Actinomycetota > Corynebacterium)
Genes are placed on KEGG's reference pathway by orthology. The organism may not use every step.
Only part of this genome's gene assignments is listed here.

## Reactions
* Geranylgeranyl diphosphate => Prephytoene diphosphate. 2 Geranylgeranyl diphosphate <=> Diphosphate + Prephytoene diphosphate (R02065, EC 2.5.1.32). Catalysed by 15-cis-phytoene synthase: HBA49_09925.
* Prephytoene diphosphate => 15-cis-Phytoene. Prephytoene diphosphate <=> Diphosphate + 15-cis-Phytoene (R04218, EC 2.5.1.32). Catalysed by 15-cis-phytoene synthase: HBA49_09925.
* Prephytoene diphosphate => 15-cis-Phytoene. Prephytoene diphosphate <=> all-trans-Phytoene + Diphosphate (R07270, EC 2.5.1.32). Catalysed by 15-cis-phytoene synthase: HBA49_09925.

Name of this pathway: Carotenoid biosynthesis - Corynebacterium matruchotii
KEGG pathway cmat00906
Class: Metabolism > Metabolism of terpenoids and polyketides
